Regulon: PH01001991G0310 targets
Species: Phyllostachys heterocycla
Database: PlantRegMap
Method: promoter motif matches that lie in conserved elements or pass the FunTFBS conservation filter

Targets with a functional binding site (FunTFBS) (4):
PH01001664G0150, PH01000545G0710, PH01000498G0160, PH01000465G0150

Targets with a motif in a conserved element (14):
PH01000012G2960, PH01000121G1170, PH01000200G0560, PH01000322G0140, PH01000570G0460, PH01000653G0760, PH01000846G0730, PH01001186G0560, PH01001274G0090, PH01001504G0200, PH01002030G0160, PH01003599G0030, PH01003649G0100, PH01004724G0090
